A KEGG organism pathway
Organism: Niabella ginsenosidivorans (Prokaryotes > Bacteria > Bacteroidota > Niabella)
The steps and any description are KEGG's general ones. This genome's genes are matched to them by orthology.

## Reaction sequence 1
Step 1: IMP => Xanthosine 5'-phosphate. IMP + NAD+ + H2O <=> Xanthosine 5'-phosphate + NADH + H+ (R01130, EC 1.1.1.205). Catalysed by IMP dehydrogenase: A8C56_17420.
Step 2: Xanthosine 5'-phosphate => GMP. ATP + Xanthosine 5'-phosphate + Ammonia <=> AMP + Diphosphate + GMP (R01230, EC 6.3.5.2). Catalysed by GMP synthase (glutamine-hydrolysing): A8C56_16750. Alternatively: ATP + Xanthosine 5'-phosphate + L-Glutamine + H2O <=> AMP + Diphosphate + GMP + L-Glutamate (R01231, EC 6.3.5.2). Catalysed by GMP synthase (glutamine-hydrolysing): A8C56_16750.
Step 3: GMP <=> GDP. ATP + GMP <=> ADP + GDP (R00332, EC 2.7.4.8). Catalysed by guanylate kinase: A8C56_00150.
Step 4: GDP <=> GTP. ATP + GDP <=> ADP + GTP (R00330, EC 2.7.4.6). Catalysed by nucleoside-diphosphate kinase: A8C56_10560.

## Reaction sequence 2
Step 1: IMP => N6-(1,2-Dicarboxyethyl)-AMP. GTP + IMP + L-Aspartate <=> GDP + Orthophosphate + N6-(1,2-Dicarboxyethyl)-AMP (R01135, EC 6.3.4.4). Catalysed by adenylosuccinate synthase: A8C56_12215.
Step 2: N6-(1,2-Dicarboxyethyl)-AMP => AMP. N6-(1,2-Dicarboxyethyl)-AMP <=> Fumarate + AMP (R01083, EC 4.3.2.2). Catalysed by adenylosuccinate lyase: A8C56_07110.
Step 3: AMP <=> ADP. ATP + AMP <=> 2 ADP (R00127, EC 2.7.4.3). Catalysed by adenylate kinase: A8C56_22345.
Step 4: ADP <=> ATP. ATP + NDP <=> ADP + Nucleoside triphosphate (R00331, EC 2.7.4.6). Catalysed by nucleoside-diphosphate kinase: A8C56_10560.

## Reaction sequence 3
Step 1: ADP => dADP. dADP + Thioredoxin disulfide + H2O <=> Thioredoxin + ADP (R02017, EC 1.17.4.1). Catalysed by ribonucleoside-diphosphate reductase alpha chain: A8C56_00455, A8C56_02355; ribonucleoside-diphosphate reductase beta chain: A8C56_00450.
Step 2: dADP <=> dATP. ATP + dADP <=> ADP + dATP (R01137, EC 2.7.4.6). Catalysed by nucleoside-diphosphate kinase: A8C56_10560.
Step 3: New starting compound: GDP => dGDP. dGDP + Thioredoxin disulfide + H2O <=> GDP + Thioredoxin (R02019, EC 1.17.4.1). Catalysed by ribonucleoside-diphosphate reductase alpha chain: A8C56_00455, A8C56_02355; ribonucleoside-diphosphate reductase beta chain: A8C56_00450.
Step 4: dGDP <=> dGTP. ATP + dGDP <=> ADP + dGTP (R01857, EC 2.7.4.6). Catalysed by nucleoside-diphosphate kinase: A8C56_10560.
Step 5: New starting compound: CDP => dCDP. dCDP + Thioredoxin disulfide + H2O <=> Thioredoxin + CDP (R02024, EC 1.17.4.1). Catalysed by ribonucleoside-diphosphate reductase alpha chain: A8C56_00455, A8C56_02355; ribonucleoside-diphosphate reductase beta chain: A8C56_00450.
Step 6: dCDP => dCTP. ATP + dCDP <=> ADP + dCTP (R02326, EC 2.7.4.6). Catalysed by nucleoside-diphosphate kinase: A8C56_10560.
Step 7: New starting compound: UDP => dUDP. dUDP + Thioredoxin disulfide + H2O <=> Thioredoxin + UDP (R02018, EC 1.17.4.1). Catalysed by ribonucleoside-diphosphate reductase alpha chain: A8C56_00455, A8C56_02355; ribonucleoside-diphosphate reductase beta chain: A8C56_00450.
Step 8: dUDP => dUTP. ATP + dUDP <=> ADP + dUTP (R02331, EC 2.7.4.6). Catalysed by nucleoside-diphosphate kinase: A8C56_10560.

## Reaction sequence 4 (genes listed for only part of it)
Step 1: 5-Phospho-alpha-D-ribose 1-diphosphate + L-Glutamine => 5-Phosphoribosylamine. 5-Phosphoribosylamine + Diphosphate + L-Glutamate <=> L-Glutamine + 5-Phospho-alpha-D-ribose 1-diphosphate + H2O (R01072, EC 2.4.2.14). Catalysed by amidophosphoribosyltransferase: A8C56_19440.
Step 2: 5-Phosphoribosylamine => 5'-Phosphoribosylglycinamide. ATP + 5-Phosphoribosylamine + Glycine <=> ADP + Orthophosphate + 5'-Phosphoribosylglycinamide (R04144, EC 6.3.4.13). Catalysed by phosphoribosylamine---glycine ligase: A8C56_18075.
Step 3: 5'-Phosphoribosylglycinamide => 5'-Phosphoribosyl-N-formylglycinamide. 10-Formyltetrahydrofolate + 5'-Phosphoribosylglycinamide <=> Tetrahydrofolate + 5'-Phosphoribosyl-N-formylglycinamide (R04325, EC 2.1.2.2). Catalysed by phosphoribosylglycinamide formyltransferase 1: A8C56_23065.
Step 4: 5'-Phosphoribosyl-N-formylglycinamide => 2-(Formamido)-N1-(5'-phosphoribosyl)acetamidine. ATP + 5'-Phosphoribosyl-N-formylglycinamide + L-Glutamine + H2O <=> ADP + Orthophosphate + 2-(Formamido)-N1-(5'-phosphoribosyl)acetamidine + L-Glutamate (R04463, EC 6.3.5.3). Catalysed by phosphoribosylformylglycinamidine synthase subunit PurS: A8C56_09130; phosphoribosylformylglycinamidine synthase subunit PurQ / glutaminase: A8C56_02150; phosphoribosylformylglycinamidine synthase subunit PurL: A8C56_03080.
Step 5: 2-(Formamido)-N1-(5'-phosphoribosyl)acetamidine => Aminoimidazole ribotide. Reaction R04208. No gene is listed for this step.
Step 6: Aminoimidazole ribotide => 5-Carboxyamino-1-(5-phospho-D-ribosyl)imidazole. ATP + Aminoimidazole ribotide + HCO3- <=> ADP + Orthophosphate + 5-Carboxyamino-1-(5-phospho-D-ribosyl)imidazole (R07404, EC 6.3.4.18). Catalysed by 5-(carboxyamino)imidazole ribonucleotide synthase: A8C56_04530.
Step 7: 5-Carboxyamino-1-(5-phospho-D-ribosyl)imidazole <=> 1-(5-Phospho-D-ribosyl)-5-amino-4-imidazolecarboxylate (R07405, EC 5.4.99.18). Catalysed by 5-(carboxyamino)imidazole ribonucleotide mutase: A8C56_06435.
Step 8: 1-(5-Phospho-D-ribosyl)-5-amino-4-imidazolecarboxylate <=> 1-(5'-Phosphoribosyl)-5-amino-4-(N-succinocarboxamide)-imidazole. ATP + 1-(5-Phospho-D-ribosyl)-5-amino-4-imidazolecarboxylate + L-Aspartate <=> ADP + Orthophosphate + 1-(5'-Phosphoribosyl)-5-amino-4-(N-succinocarboxamide)-imidazole (R04591, EC 6.3.2.6). Catalysed by phosphoribosylaminoimidazole-succinocarboxamide synthase: A8C56_09820.
Step 9: 1-(5'-Phosphoribosyl)-5-amino-4-(N-succinocarboxamide)-imidazole <=> 1-(5'-Phosphoribosyl)-5-amino-4-imidazolecarboxamide. 1-(5'-Phosphoribosyl)-5-amino-4-(N-succinocarboxamide)-imidazole <=> Fumarate + 1-(5'-Phosphoribosyl)-5-amino-4-imidazolecarboxamide (R04559, EC 4.3.2.2). Catalysed by adenylosuccinate lyase: A8C56_07110.
Step 10: 1-(5'-Phosphoribosyl)-5-amino-4-imidazolecarboxamide => 1-(5'-Phosphoribosyl)-5-formamido-4-imidazolecarboxamide. 10-Formyltetrahydrofolate + 1-(5'-Phosphoribosyl)-5-amino-4-imidazolecarboxamide <=> Tetrahydrofolate + 1-(5'-Phosphoribosyl)-5-formamido-4-imidazolecarboxamide (R04560, EC 2.1.2.3). Catalysed by phosphoribosylaminoimidazolecarboxamide formyltransferase / IMP cyclohydrolase: A8C56_00430.
Step 11: 1-(5'-Phosphoribosyl)-5-formamido-4-imidazolecarboxamide <=> IMP. IMP + H2O <=> 1-(5'-Phosphoribosyl)-5-formamido-4-imidazolecarboxamide (R01127, EC 3.5.4.10). Catalysed by phosphoribosylaminoimidazolecarboxamide formyltransferase / IMP cyclohydrolase: A8C56_00430.

## Reaction sequence 5 (genes listed for only part of it)
Step 1: GMP => Guanosine. GMP + H2O <=> Guanosine + Orthophosphate (R01227, EC 3.1.3.5). Catalysed by 5'-nucleotidase: A8C56_03295; 5'/3'-nucleotidase: A8C56_17935.
Step 2: Guanosine <=> Guanine. Guanosine + Orthophosphate <=> Guanine + alpha-D-Ribose 1-phosphate (R02147, EC 2.4.2.1). Catalysed by purine-nucleoside phosphorylase: A8C56_03580.
Step 3: Guanine => Xanthine. Reaction R01676. No gene is listed for this step.
Step 4: Xanthine => Urate. Reaction R02103 or R02107. No gene is listed for this step.

## Further reactions
* IMP => Inosine. IMP + H2O <=> Inosine + Orthophosphate (R01126, EC 3.1.3.5). Catalysed by 5'-nucleotidase: A8C56_03295; 5'/3'-nucleotidase: A8C56_17935.
* AMP => Adenosine. AMP + H2O <=> Adenosine + Orthophosphate (R00183, EC 3.1.3.5). Catalysed by 5'-nucleotidase: A8C56_03295; 5'/3'-nucleotidase: A8C56_17935.
* Inosine <=> Hypoxanthine. Inosine + Orthophosphate <=> Hypoxanthine + alpha-D-Ribose 1-phosphate (R01863, EC 2.4.2.1). Catalysed by purine-nucleoside phosphorylase: A8C56_03580.
* D-Ribose 5-phosphate => 5-Phospho-alpha-D-ribose 1-diphosphate. ATP + D-Ribose 5-phosphate <=> AMP + 5-Phospho-alpha-D-ribose 1-diphosphate (R01049, EC 2.7.6.1). Catalysed by ribose-phosphate pyrophosphokinase: A8C56_11695.
* AMP => Adenine. AMP + H2O <=> Adenine + D-Ribose 5-phosphate (R00182, EC 3.2.2.4). Catalysed by AMP nucleosidase: A8C56_16915.
* Adenine => Hypoxanthine. Adenine + H2O <=> Hypoxanthine + Ammonia (R01244, EC 3.5.4.2). Catalysed by adenine deaminase: A8C56_17460.
* Hypoxanthine => IMP. IMP + Diphosphate <=> Hypoxanthine + 5-Phospho-alpha-D-ribose 1-diphosphate (R01132, EC 2.4.2.8). Catalysed by hypoxanthine phosphoribosyltransferase: A8C56_03220.
* Adenine <=> Deoxyadenosine. Deoxyadenosine + Orthophosphate <=> Adenine + 2-Deoxy-D-ribose 1-phosphate (R02557, EC 2.4.2.1). Catalysed by purine-nucleoside phosphorylase: A8C56_03580.
* Deoxyadenosine => dAMP. ATP + Deoxyadenosine <=> ADP + dAMP (R02089, EC 2.7.1.76). Catalysed by deoxyadenosine/deoxycytidine kinase: A8C56_16775.
* dAMP <=> dADP. ATP + dAMP <=> ADP + dADP (R01547, EC 2.7.4.3). Catalysed by adenylate kinase: A8C56_22345.
* dAMP <=> Deoxyadenosine. dAMP + H2O <=> Deoxyadenosine + Orthophosphate (R02088, EC 3.1.3.5). Catalysed by 5'-nucleotidase: A8C56_03295; 5'/3'-nucleotidase: A8C56_17935.
* Deoxyinosine <=> Hypoxanthine. Deoxyinosine + Orthophosphate <=> Hypoxanthine + 2-Deoxy-D-ribose 1-phosphate (R02748, EC 2.4.2.1). Catalysed by purine-nucleoside phosphorylase: A8C56_03580.
* Adenosine <=> Adenine. Adenosine + Orthophosphate <=> Adenine + alpha-D-Ribose 1-phosphate (R01561, EC 2.4.2.1). Catalysed by purine-nucleoside phosphorylase: A8C56_03580.
* Xanthine => Xanthosine 5'-phosphate. Xanthosine 5'-phosphate + Diphosphate <=> Xanthine + 5-Phospho-alpha-D-ribose 1-diphosphate (R02142, EC 2.4.2.8). Catalysed by hypoxanthine phosphoribosyltransferase: A8C56_03220.
* Xanthosine 5'-phosphate => Xanthosine. Xanthosine 5'-phosphate + H2O <=> Xanthosine + Orthophosphate (R02719, EC 3.1.3.5). Catalysed by 5'-nucleotidase: A8C56_03295; 5'/3'-nucleotidase: A8C56_17935.
* Xanthosine <=> Xanthine. Xanthosine + Orthophosphate <=> Xanthine + alpha-D-Ribose 1-phosphate (R02297, EC 2.4.2.1). Catalysed by purine-nucleoside phosphorylase: A8C56_03580.
* 3',5'-Cyclic AMP => AMP. 3',5'-Cyclic AMP + H2O <=> AMP (R00191, EC 3.1.4.53). Catalysed by 3',5'-cyclic-AMP phosphodiesterase: A8C56_20385, A8C56_07365.
* Guanine => GMP. GMP + Diphosphate <=> Guanine + 5-Phospho-alpha-D-ribose 1-diphosphate (R01229, EC 2.4.2.8). Catalysed by hypoxanthine phosphoribosyltransferase: A8C56_03220.
* dGTP => dGMP. dGTP + H2O <=> dGMP + Diphosphate (R01855, EC 3.6.1.-). Catalysed by XTP/dITP diphosphohydrolase: A8C56_15255.
* dGMP <=> Deoxyguanosine. dGMP + H2O <=> Deoxyguanosine + Orthophosphate (R01968, EC 3.1.3.5). Catalysed by 5'-nucleotidase: A8C56_03295; 5'/3'-nucleotidase: A8C56_17935.
* dGMP <=> dGDP. ATP + dGMP <=> ADP + dGDP (R02090, EC 2.7.4.8). Catalysed by guanylate kinase: A8C56_00150.
* N6-Succino-2-amino-2'-deoxyadenylate => dZMP. N6-Succino-2-amino-2'-deoxyadenylate <=> dZMP + Fumarate (R12851, EC 4.3.2.2). Catalysed by adenylosuccinate lyase: A8C56_07110.
* dZMP => dZDP. dZMP + ATP <=> dZDP + ADP (R12852, EC 2.7.4.8). Catalysed by guanylate kinase: A8C56_00150.
* dZDP => dZTP. dZDP + ATP <=> dZTP + ADP (R12853, EC 2.7.4.6). Catalysed by nucleoside-diphosphate kinase: A8C56_10560.
* Deoxyguanosine <=> Guanine. Deoxyguanosine + Orthophosphate <=> Guanine + 2-Deoxy-D-ribose 1-phosphate (R01969, EC 2.4.2.1). Catalysed by purine-nucleoside phosphorylase: A8C56_03580.
* dGTP => Deoxyguanosine. dGTP + H2O <=> Deoxyguanosine + Triphosphate (R01856, EC 3.1.5.1). Catalysed by dGTPase: A8C56_01700.
* GTP => Guanosine 3'-diphosphate 5'-triphosphate. ATP + GTP <=> AMP + Guanosine 3'-diphosphate 5'-triphosphate (R00429, EC 2.7.6.5). Catalysed by GTP diphosphokinase / guanosine-3',5'-bis(diphosphate) 3'-diphosphatase: A8C56_12220.
* Guanosine 3'-diphosphate 5'-triphosphate <=> Guanosine 3',5'-bis(diphosphate). Guanosine 3'-diphosphate 5'-triphosphate + H2O <=> Guanosine 3',5'-bis(diphosphate) + Orthophosphate (R03409, EC 3.6.1.11, 3.6.1.40). Catalysed by exopolyphosphatase / guanosine-5'-triphosphate,3'-diphosphate pyrophosphatase: A8C56_06925.
* Guanosine 3',5'-bis(diphosphate) <=> GDP. Guanosine 3',5'-bis(diphosphate) + H2O <=> GDP + Diphosphate (R00336, EC 3.1.7.2). Catalysed by GTP diphosphokinase / guanosine-3',5'-bis(diphosphate) 3'-diphosphatase: A8C56_12220.
* IDP <=> ITP. ATP + IDP <=> ADP + ITP (R00722, EC 2.7.4.6). Catalysed by nucleoside-diphosphate kinase: A8C56_10560.
* ITP => IMP. ITP + H2O <=> IMP + Diphosphate (R00720, EC 3.6.1.66). Catalysed by XTP/dITP diphosphohydrolase: A8C56_15255.
* alpha-D-Ribose 1-phosphate <=> D-Ribose 5-phosphate (R01057, EC 5.4.2.2). Catalysed by phosphoglucomutase: A8C56_06025.
* XTP => Xanthosine 5'-phosphate. XTP + H2O <=> Xanthosine 5'-phosphate + Diphosphate (R02720, EC 3.6.1.66). Catalysed by XTP/dITP diphosphohydrolase: A8C56_15255.
* dIDP <=> dITP. ATP + dIDP <=> ADP + dITP (R03530, EC 2.7.4.6). Catalysed by nucleoside-diphosphate kinase: A8C56_10560.
* dITP => 2'-Deoxyinosine 5'-phosphate. dITP + H2O <=> 2'-Deoxyinosine 5'-phosphate + Diphosphate (R03531, EC 3.6.1.66). Catalysed by XTP/dITP diphosphohydrolase: A8C56_15255.
* 3'-AMP => Adenosine. 3'-AMP + H2O <=> Adenosine + Orthophosphate (R01562, EC 3.1.3.6). Catalysed by 5'/3'-nucleotidase: A8C56_17935.
* Guanosine 3'-phosphate => Guanosine. Guanosine 3'-phosphate + H2O <=> Guanosine + Orthophosphate (R02148, EC 3.1.3.6). Catalysed by 5'/3'-nucleotidase: A8C56_17935.
* Sulfate => Adenylyl sulfate. ATP + Sulfate <=> Diphosphate + Adenylyl sulfate (R00529, EC 2.7.7.4). Catalysed by sulfate adenylyltransferase subunit 1: A8C56_19020; sulfate adenylyltransferase subunit 2: A8C56_19015.
* Adenylyl sulfate => 3'-Phosphoadenylyl sulfate. ATP + Adenylyl sulfate <=> ADP + 3'-Phosphoadenylyl sulfate (R00509, EC 2.7.1.25). Catalysed by adenylylsulfate kinase: A8C56_11065.

This pathway is Purine metabolism - Niabella ginsenosidivorans.
KEGG pathway nia00230
Class: Metabolism > Nucleotide metabolism

## Modules complete in this genome
* Adenine ribonucleotide biosynthesis, IMP => ADP,ATP (M00049)
* Guanine ribonucleotide biosynthesis, IMP => GDP,GTP (M00050)
* Deoxyribonucleotide biosynthesis, ADP/GDP/CDP/UDP => dATP/dGTP/dCTP/dUTP (M00053)
* PRPP biosynthesis, ribose-5P => PRPP (M00005)
